Thiamine biosynthesis in Dehalobacterium formicoaceticum DMC

Genome GCF_002224645.1 (Clostridia); 6 of 11 orthologous groups present.

- ThiC, 4-amino-2-methyl-5-hydroxymethylpyrimidine (HMP) synthase ThiC (COG0422; EC 4.1.99.17): CEQ75_RS03885 (WP_089609160.1, 432 aa), CEQ75_RS03890 (WP_089609161.1, 431 aa)
  5-amino-1-(5-phospho-beta-D-ribosyl)imidazole + S-adenosyl-L-methionine = 4-amino-2-methyl-5-(phosphooxymethyl)pyrimidine + CO + 5'-deoxyadenosine + formate + L-methionine + 3 H(+)
- ThiD, Hydroxymethylpyrimidine/phosphomethylpyrimidine kinase (COG0351; EC 2.7.1.49;EC 2.7.4.7): CEQ75_RS07145 (WP_089609717.1, 258 aa)
  4-amino-5-hydroxymethyl-2-methylpyrimidine + ATP = 4-amino-2-methyl-5-(phosphooxymethyl)pyrimidine + ADP + H(+); 4-amino-2-methyl-5-(phosphooxymethyl)pyrimidine + ATP = 4-amino-2-methyl-5-(diphosphooxymethyl)pyrimidine + ADP
- ThiE, Thiamine monophosphate synthase (COG0352; EC 2.5.1.3): CEQ75_RS16210 (WP_089612125.1, 215 aa)
  (1) 2-[(2R,5Z)-2-carboxy-4-methylthiazol-5(2H)-ylidene]ethyl phosphate + 4-amino-2-methyl-5-(diphosphooxymethyl)pyrimidine + 2 H(+) = thiamine phosphate + CO2 + diphosphate. (2) 2-(2-carboxy-4-methylthiazol-5-yl)ethyl phosphate + 4-amino-2-methyl-5-(diphosphooxymethyl)pyrimidine + 2 H(+) = thiamine phosphate + CO2 + diphosphate. (3) 4-methyl-5-(2-phosphooxyethyl)-thiazole + 4-amino-2-methyl-5-(diphosphooxymethyl)pyrimidine + H(+) = thiamine phosphate + diphosphate
- ThiI, Adenylyl- and sulfurtransferase ThiI (COG0301; EC 2.8.1.4): CEQ75_RS01770 (WP_089608818.1, 393 aa)
  [ThiI sulfur-carrier protein]-S-sulfanyl-L-cysteine + a uridine in tRNA + 2 reduced [2Fe-2S]-[ferredoxin] + ATP + H(+) = [ThiI sulfur-carrier protein]-L-cysteine + a 4-thiouridine in tRNA + 2 oxidized [2Fe-2S]-[ferredoxin] + AMP + diphosphate
- ThiM, Hydroxyethylthiazole kinase (COG2145; EC 2.7.1.50): CEQ75_RS16215 (WP_089612126.1, 273 aa)
  5-(2-hydroxyethyl)-4-methylthiazole + ATP = 4-methyl-5-(2-phosphooxyethyl)-thiazole + ADP + H(+)
- ThiN, Thiamine pyrophosphokinase (COG1564; EC 2.7.6.2): CEQ75_RS09575 (WP_157677397.1, 234 aa)
  thiamine + ATP = thiamine diphosphate + AMP + H(+)
Not found in this genome: ThiS (COG2104), ThiG (COG2022), ThiH (COG1060), ThiL (COG0611), ThiR (COG1992)
